phaeogem Hapterophycus canaliculatus MALE: 3,8-divinyl-chlorophyllide a biosynthesis II (anaerobic)
Organism: Hapterophycus canaliculatus
5 reactions and 32 genes.

- 2 H2O + 3,8-divinyl protochlorophyllide a + 2 a reduced ferredoxin [iron-sulfur] cluster + 2 ATP => chlorophyllide a2 + 2 an oxidized ferredoxin [iron-sulfur] cluster + 2 ADP + 2 phosphate in the cytosol. RXN-17485, encoded by H_canaliculatus_M_contigs68112_1_1.
- ATP + protoporphyrin IX + Mg2+ + H2O => 3 H+ + Mg-protoporphyrin + phosphate + ADP in the cytosol. Mg-protoporphyrin IX magnesium-lyase, encoded by (H_canaliculatus_M_contigs46544_1_1 and H_canaliculatus_M_contigs65399_1_1 and H_canaliculatus_M_contigs62577_1_1) or (H_canaliculatus_M_contigs60053_1_1) or (H_canaliculatus_M_contigs16470_1_1 and H_canaliculatus_M_contigs37627_1_1) or (H_canaliculatus_M_contigs29662_1_1) or (H_canaliculatus_M_contigs15269_1_2) or (H_canaliculatus_M_contigs10107_1_1 and H_canaliculatus_M_contigs60053_1_1) or (H_canaliculatus_M_contigs52938_1_1 and H_canaliculatus_M_contigs45506_1_1 and H_canaliculatus_M_contigs9917_1_1 and H_canaliculatus_M_contigs22720_1_1) or (H_canaliculatus_M_contigs16470_1_1) or (H_canaliculatus_M_contigs52938_1_1 and H_canaliculatus_M_contigs45506_1_1 and H_canaliculatus_M_contigs22720_1_1) or (H_canaliculatus_M_contigs46544_1_1 and H_canaliculatus_M_contigs65399_1_1 and H_canaliculatus_M_contigs29662_1_1 and H_canaliculatus_M_contigs62577_1_1 and H_canaliculatus_M_contigs5910_2_1) or (H_canaliculatus_M_contigs45506_1_1) or (H_canaliculatus_M_contigs10107_1_1 and H_canaliculatus_M_contigs60053_1_1 and H_canaliculatus_M_contigs37627_1_1 and H_canaliculatus_M_contigs16470_1_1 and H_canaliculatus_M_contigs50993_1_1) or (H_canaliculatus_M_contigs9917_1_1) or (H_canaliculatus_M_contigs14614_1_1) or (H_canaliculatus_M_contigs46544_1_1 and H_canaliculatus_M_contigs62577_1_1) or (H_canaliculatus_M_contigs5910_2_1 and H_canaliculatus_M_contigs29662_1_1) or (H_canaliculatus_M_contigs46544_1_1) or (H_canaliculatus_M_contigs14297_1_1) or (H_canaliculatus_M_contigs6931_1_3) or (H_canaliculatus_M_contigs37627_1_1) or (H_canaliculatus_M_contigs10107_1_1) or (H_canaliculatus_M_contigs46609_1_1) or (H_canaliculatus_M_contigs52938_1_1) or (H_canaliculatus_M_contigs50993_1_1) or (H_canaliculatus_M_contigs24203_1_1) or (H_canaliculatus_M_contigs46544_1_1 and H_canaliculatus_M_contigs65399_1_1 and H_canaliculatus_M_contigs29662_1_1 and H_canaliculatus_M_contigs15269_1_2 and H_canaliculatus_M_contigs14297_1_1 and H_canaliculatus_M_contigs62577_1_1 and H_canaliculatus_M_contigs5910_2_1 and H_canaliculatus_M_contigs24203_1_1) or (H_canaliculatus_M_contigs10107_1_1 and H_canaliculatus_M_contigs60053_1_1 and H_canaliculatus_M_contigs50993_1_1).
- S-adenosyl-L-methionine + Mg-protoporphyrin => S-adenosyl-L-homocysteine + magnesium-protoporphyrin IX 13-monomethyl ester in the cytosol. S-adenosyl-L-methionine:magnesium-protoporphyrin-IX, encoded by (H_canaliculatus_M_contigs17185_1_1 and H_canaliculatus_M_contigs26639_1_1) or (H_canaliculatus_M_contigs26639_1_1) or (H_canaliculatus_M_contigs17185_1_1).
- uroporphyrinogen-III + 4 H+ => coproporphyrinogen III + 4 CO2 in the cytosol. Uroporphyrinogen-III carboxy-lyase, encoded by (H_canaliculatus_M_contigs30205_1_1) or (H_canaliculatus_M_contigs12322_2_1) or (H_canaliculatus_M_contigs5585_1_1) or (H_canaliculatus_M_contigs1041_1_1 and H_canaliculatus_M_contigs30205_1_1) or (H_canaliculatus_M_contigs12876_1_1 and H_canaliculatus_M_contigs45246_1_1) or (H_canaliculatus_M_contigs1041_1_1) or (H_canaliculatus_M_contigs5179_1_1 and H_canaliculatus_M_contigs12322_2_1 and H_canaliculatus_M_contigs44222_1_1).
- 2 S-adenosyl-L-methionine + coproporphyrinogen III => protoporphyrinogen IX + 2 CO2 + 2 L-methionine + 2 5'-deoxyadenosine in the cytosol. coproporphyrinogen-III:S-adenosyl-L-methionine, encoded by H_canaliculatus_M_contigs2259_1_1.